(R)-pantothenate biosynthesis in Marinirhabdus gelatinilytica

Class: Cofactor biosynthesis. Proteins placed by automatic annotation (unreviewed entries).

Sub-pathway: (R)-pantoate from 3-methyl-2-oxobutanoate
Step 1 of 2: 3-methyl-2-oxobutanoate hydroxymethyltransferase (EC 2.1.2.11). Genes: panB (C8D94_102442, A0A370QFX1)
  (6R)-5,10-methylene-5,6,7,8-tetrahydrofolate + 3-methyl-2-oxobutanoate + H2O = 2-dehydropantoate + (6S)-5,6,7,8-tetrahydrofolate [RHEA:11824]

Sub-pathway: beta-alanine from L-aspartate
Step 1 of 1: aspartate 1-decarboxylase (EC 4.1.1.11). Genes: panD (C8D94_101645, A0A370QK67)
  L-aspartate + H(+) = beta-alanine + CO2 [RHEA:19497]

Sub-pathway: (R)-pantothenate from (R)-pantoate and beta-alanine
Step 1 of 1: pantoate--beta-alanine ligase (AMP-forming) (EC 6.3.2.1). Genes: panC (C8D94_101646, A0A370QKB3)
  (R)-pantoate + beta-alanine + ATP = (R)-pantothenate + AMP + diphosphate + H(+) [RHEA:10912]
